Phytohormone action > salicylic acid > biosynthesis > isochorismate synthase
Petunia axillaris, MapMan bin assignment (PLAZA 5.0)

Identifier: 11.8.1.1
Parent bin: Phytohormone action > salicylic acid > biosynthesis

Genes assigned to this bin (1):
- Peaxi162Scf00013g00033
